# Redox homeostasis > ascorbate-based redox regulation > ascorbate metabolism

Organism: Acer truncatum
Source: MapMan bin assignment (PLAZA 5.0)

Redox homeostasis > ascorbate-based redox regulation > ascorbate metabolism > L-galactose biosynthesis pathway (13):
Atru.BG.46.p Atru.chr1.1278 Atru.chr1.1686 Atru.chr1.2379 Atru.chr11.143 Atru.chr12.320 Atru.chr12.353 Atru.chr2.3502 Atru.chr2.812 Atru.chr4.2313 Atru.chr5.444 Atru.chr8.2047 Atru.chr8.2055

Redox homeostasis > ascorbate-based redox regulation > ascorbate metabolism > L-gulose and D-gluconorate biosynthesis pathways (2):
- Atru.chr5.755
- Atru.chr7.2137

Redox homeostasis > ascorbate-based redox regulation > ascorbate metabolism > ascorbate transporter (1):
Atru.chr5.507

Identifier: 10.5.6
Parent bin: Redox homeostasis > ascorbate-based redox regulation
Child terms with annotated genes: Redox homeostasis > ascorbate-based redox regulation > ascorbate metabolism > L-galactose biosynthesis pathway (13); Redox homeostasis > ascorbate-based redox regulation > ascorbate metabolism > L-gulose and D-gluconorate biosynthesis pathways (2); Redox homeostasis > ascorbate-based redox regulation > ascorbate metabolism > ascorbate transporter (1)
